Clusters of the STRING functional association network
Organism: Lupinus angustifolius

CHASE domain, and Protein histidine phosphatase activity: TanjilG_10999, TanjilG_16295, TanjilG_27266, TanjilG_00460, TanjilG_00837
Heat shock transcription factor family, and Heat shock factor binding 1: TanjilG_10524, TanjilG_14518, TanjilG_24244, TanjilG_21230, TanjilG_05532, TanjilG_06592, TanjilG_20585, TanjilG_20652, TanjilG_09809, TanjilG_07136, TanjilG_28154, TanjilG_02882, TanjilG_13476
Heat shock factor binding 1, and Heat shock transcription factor family: TanjilG_10524, TanjilG_14518, TanjilG_21230, TanjilG_20652, TanjilG_28154, TanjilG_02882
Long-chain-alcohol oxidase, and Heat shock transcription factor family: TanjilG_24244, TanjilG_06592, TanjilG_20585, TanjilG_09809, TanjilG_13476
Mixed, incl. Alkene binding, and Allergen V5/Tpx-1-related, conserved site: TanjilG_09955, TanjilG_13045, TanjilG_10852, TanjilG_25932, TanjilG_13046, TanjilG_03843, TanjilG_11219, TanjilG_17047, TanjilG_00423, TanjilG_20474, TanjilG_28264, TanjilG_22826, TanjilG_09016, TanjilG_09015, TanjilG_17822, TanjilG_27194, TanjilG_19425, TanjilG_03919, TanjilG_29537, TanjilG_00699, TanjilG_32512, TanjilG_02644, TanjilG_07694, TanjilG_20048, TanjilG_32101, TanjilG_28568, TanjilG_28286, TanjilG_07996, TanjilG_22539
Mixed, incl. Alkene binding, and 1-aminocyclopropane-1-carboxylate oxidase activity: TanjilG_09955, TanjilG_10852, TanjilG_25932, TanjilG_03843, TanjilG_11219, TanjilG_17047, TanjilG_20474, TanjilG_28264, TanjilG_22826, TanjilG_17822, TanjilG_27194, TanjilG_19425, TanjilG_03919, TanjilG_29537, TanjilG_00699, TanjilG_02644, TanjilG_07694, TanjilG_20048, TanjilG_32101, TanjilG_28568, TanjilG_28286, TanjilG_22539
Mixed, incl. Alkene binding, and Ethylene-insensitive protein 2: TanjilG_09955, TanjilG_10852, TanjilG_03843, TanjilG_11219, TanjilG_20474, TanjilG_28264, TanjilG_22826, TanjilG_19425, TanjilG_00699, TanjilG_02644, TanjilG_07694, TanjilG_20048, TanjilG_32101, TanjilG_28568, TanjilG_28286, TanjilG_22539
Alkene binding, and Regulation of stem cell division: TanjilG_10852, TanjilG_03843, TanjilG_20474, TanjilG_28264, TanjilG_22826, TanjilG_19425, TanjilG_02644, TanjilG_07694, TanjilG_20048, TanjilG_28568, TanjilG_22539
Regulation of stem cell division, and Ethylene receptor: TanjilG_03843, TanjilG_20474, TanjilG_19425, TanjilG_20048, TanjilG_28568
Protein of unknown function (DUF778), and Alkene binding: TanjilG_10852, TanjilG_28264, TanjilG_22826, TanjilG_02644, TanjilG_22539
1-aminocyclopropane-1-carboxylate oxidase activity, and Alkene binding: TanjilG_25932, TanjilG_17047, TanjilG_17822, TanjilG_03919, TanjilG_29537
Allergen V5/Tpx-1-related, conserved site: TanjilG_13045, TanjilG_13046, TanjilG_09016, TanjilG_09015, TanjilG_32512
Rer1 family, and Regulation of vacuole organization: TanjilG_21054, TanjilG_01797, TanjilG_06923, TanjilG_17303, TanjilG_23471
Spindle localization, and Mei2-like, C-terminal RNA recognition motif: TanjilG_11019, TanjilG_25223, TanjilG_02458, TanjilG_25614, TanjilG_32982
Mixed, incl. Tensin phosphatase, C2 domain, and ADP-ribosylation factor GTPase-activating protein AGD11/12/13: TanjilG_24273, TanjilG_10058, TanjilG_20604, TanjilG_25474, TanjilG_26058, TanjilG_27477, TanjilG_21208, TanjilG_27677, TanjilG_06057, TanjilG_31800, TanjilG_29001, TanjilG_13259
ADP-ribosylation factor GTPase-activating protein AGD11/12/13, and Tensin phosphatase, C2 domain: TanjilG_24273, TanjilG_25474, TanjilG_27677, TanjilG_31800, TanjilG_13259
Mixed, incl. C2 domain of PTEN tumour-suppressor protein, and Cyclin-dependent protein kinase activity: TanjilG_10058, TanjilG_26058, TanjilG_27477, TanjilG_21208, TanjilG_29001
Isopenicillin N synthase-like, Fe(2+) 2OG dioxygenase domain: TanjilG_25820, TanjilG_24114, TanjilG_29156, TanjilG_15241, TanjilG_24031, TanjilG_29737, TanjilG_03699, TanjilG_10145, TanjilG_01196, TanjilG_09079, TanjilG_32448, TanjilG_17938, TanjilG_11087, TanjilG_16309, TanjilG_02443, TanjilG_15304, TanjilG_31897, TanjilG_24372, TanjilG_06298, TanjilG_02445, TanjilG_01881, TanjilG_29782, TanjilG_29801, TanjilG_06364, TanjilG_10830, TanjilG_10808, TanjilG_30943, TanjilG_29783, TanjilG_02245, TanjilG_05457, TanjilG_07438, TanjilG_05315, TanjilG_12508, TanjilG_26280, TanjilG_19401, TanjilG_05053, TanjilG_11793, TanjilG_28791, TanjilG_29843, TanjilG_20104, TanjilG_20091, TanjilG_01243, TanjilG_06500, TanjilG_27917, TanjilG_28105, TanjilG_26852, TanjilG_04655, TanjilG_15458, TanjilG_09282, TanjilG_14491, TanjilG_31277, TanjilG_31278, TanjilG_31279, TanjilG_13354
Isopenicillin N synthase-like, Fe(2+) 2OG dioxygenase domain: TanjilG_25820, TanjilG_24114, TanjilG_29156, TanjilG_24031, TanjilG_29737, TanjilG_03699, TanjilG_01196, TanjilG_09079, TanjilG_32448, TanjilG_17938, TanjilG_11087, TanjilG_16309, TanjilG_31897, TanjilG_24372, TanjilG_06298, TanjilG_02445, TanjilG_01881, TanjilG_29782, TanjilG_29801, TanjilG_06364, TanjilG_10830, TanjilG_10808, TanjilG_29783, TanjilG_02245, TanjilG_05457, TanjilG_07438, TanjilG_05315, TanjilG_12508, TanjilG_26280, TanjilG_19401, TanjilG_05053, TanjilG_11793, TanjilG_28791, TanjilG_29843, TanjilG_20091, TanjilG_01243, TanjilG_06500, TanjilG_27917, TanjilG_28105, TanjilG_26852, TanjilG_04655, TanjilG_15458, TanjilG_09282, TanjilG_31278, TanjilG_31279, TanjilG_13354
Diterpenoid biosynthesis, and Isopenicillin N synthase-like, Fe(2+) 2OG dioxygenase domain: TanjilG_25820, TanjilG_24114, TanjilG_29156, TanjilG_24031, TanjilG_29737, TanjilG_03699, TanjilG_01196, TanjilG_09079, TanjilG_32448, TanjilG_17938, TanjilG_11087, TanjilG_16309, TanjilG_31897, TanjilG_24372, TanjilG_06298, TanjilG_02445, TanjilG_01881, TanjilG_29782, TanjilG_29801, TanjilG_06364, TanjilG_10830, TanjilG_29783, TanjilG_02245, TanjilG_05457, TanjilG_07438, TanjilG_05315, TanjilG_12508, TanjilG_26280, TanjilG_19401, TanjilG_11793, TanjilG_29843, TanjilG_20091, TanjilG_01243, TanjilG_06500, TanjilG_28105, TanjilG_26852, TanjilG_04655, TanjilG_15458, TanjilG_09282, TanjilG_31278, TanjilG_13354
Diterpenoid biosynthesis, and Fruit ripening: TanjilG_25820, TanjilG_29156, TanjilG_24031, TanjilG_29737, TanjilG_03699, TanjilG_01196, TanjilG_09079, TanjilG_32448, TanjilG_17938, TanjilG_11087, TanjilG_16309, TanjilG_31897, TanjilG_24372, TanjilG_06298, TanjilG_01881, TanjilG_29782, TanjilG_29801, TanjilG_06364, TanjilG_29783, TanjilG_02245, TanjilG_05457, TanjilG_07438, TanjilG_05315, TanjilG_12508, TanjilG_26280, TanjilG_19401, TanjilG_11793, TanjilG_29843, TanjilG_20091, TanjilG_01243, TanjilG_06500, TanjilG_28105, TanjilG_26852, TanjilG_04655, TanjilG_15458, TanjilG_09282
Diterpenoid biosynthesis, and Fruit ripening: TanjilG_25820, TanjilG_29156, TanjilG_29737, TanjilG_01196, TanjilG_32448, TanjilG_17938, TanjilG_11087, TanjilG_16309, TanjilG_31897, TanjilG_24372, TanjilG_06298, TanjilG_01881, TanjilG_29782, TanjilG_29801, TanjilG_06364, TanjilG_29783, TanjilG_02245, TanjilG_07438, TanjilG_05315, TanjilG_12508, TanjilG_26280, TanjilG_11793, TanjilG_29843, TanjilG_20091, TanjilG_01243, TanjilG_06500, TanjilG_28105, TanjilG_26852, TanjilG_04655, TanjilG_15458, TanjilG_09282
Diterpenoid biosynthesis, and Fruit ripening: TanjilG_25820, TanjilG_29156, TanjilG_29737, TanjilG_17938, TanjilG_11087, TanjilG_16309, TanjilG_31897, TanjilG_24372, TanjilG_06298, TanjilG_29782, TanjilG_29801, TanjilG_06364, TanjilG_29783, TanjilG_02245, TanjilG_07438, TanjilG_05315, TanjilG_26280, TanjilG_11793, TanjilG_29843, TanjilG_20091, TanjilG_01243, TanjilG_28105, TanjilG_26852, TanjilG_04655, TanjilG_15458, TanjilG_09282
Diterpenoid biosynthesis: TanjilG_29156, TanjilG_17938, TanjilG_11087, TanjilG_16309, TanjilG_24372, TanjilG_06298, TanjilG_06364, TanjilG_07438, TanjilG_05315, TanjilG_26280, TanjilG_11793, TanjilG_29843, TanjilG_20091, TanjilG_01243, TanjilG_04655, TanjilG_15458, TanjilG_09282
DNAJ protein JJJ1 homolog, plant, and Zinc finger protein 622/Rei1/Reh1: TanjilG_31202, TanjilG_12162, TanjilG_01230, TanjilG_13271, TanjilG_18469
Diterpenoid biosynthesis: TanjilG_17938, TanjilG_11087, TanjilG_16309, TanjilG_06364, TanjilG_07438, TanjilG_05315, TanjilG_26280, TanjilG_11793, TanjilG_29843, TanjilG_20091, TanjilG_01243, TanjilG_04655
Gibberellin 3-beta-dioxygenase activity, and C-19 gibberellin 2-beta-dioxygenase activity: TanjilG_17938, TanjilG_11087, TanjilG_16309, TanjilG_06364, TanjilG_26280, TanjilG_29843
Mixed, incl. Fruit ripening, and Gibberellin 20-oxidase activity: TanjilG_25820, TanjilG_29737, TanjilG_29782, TanjilG_29783, TanjilG_28105, TanjilG_26852
Fruit ripening, and Isopenicillin N synthase-like, Fe(2+) 2OG dioxygenase domain: TanjilG_01196, TanjilG_32448, TanjilG_01881, TanjilG_12508, TanjilG_06500
Mixed, incl. S-glycoside biosynthetic process, and Regulation of defense response to insect: TanjilG_25157, TanjilG_19353, TanjilG_02235, TanjilG_25966, TanjilG_28608
Mixed, incl. Strictosidine synthase activity, and RNA exonuclease REXO1/REXO3/REXO4-like: TanjilG_28670, TanjilG_06200, TanjilG_03591, TanjilG_04942, TanjilG_07281, TanjilG_00995, TanjilG_22079, TanjilG_21472, TanjilG_22184, TanjilG_16686, TanjilG_27492, TanjilG_23691, TanjilG_03126, TanjilG_05950, TanjilG_06505, TanjilG_26864, TanjilG_26863, TanjilG_06100, TanjilG_04750, TanjilG_04138, TanjilG_04243, TanjilG_18984, TanjilG_25339, TanjilG_18499
Ferric-chelate reductase (NADH) activity, and Flavonoid biosynthetic process: TanjilG_29921, TanjilG_13706, TanjilG_09600, TanjilG_00498, TanjilG_21468, TanjilG_22480
Protein spinster-like, and Dipeptide transport: TanjilG_21095, TanjilG_25154, TanjilG_21064, TanjilG_18274, TanjilG_22796
Mixed, incl. Strictosidine synthase, and tRNA 3-terminal CCA addition: TanjilG_03591, TanjilG_04942, TanjilG_00995, TanjilG_22079, TanjilG_22184, TanjilG_16686, TanjilG_27492, TanjilG_06505, TanjilG_26864, TanjilG_26863, TanjilG_06100, TanjilG_04750, TanjilG_04138, TanjilG_04243, TanjilG_18984, TanjilG_25339, TanjilG_18499
Autophagy - other, and Protein localization to phagophore assembly site: TanjilG_19235, TanjilG_00593, TanjilG_06806, TanjilG_14916, TanjilG_14814, TanjilG_09581, TanjilG_12834, TanjilG_24082, TanjilG_29746, TanjilG_19326, TanjilG_07228, TanjilG_07665, TanjilG_06287, TanjilG_16353, TanjilG_14619, TanjilG_18216, TanjilG_24164, TanjilG_15782, TanjilG_06409, TanjilG_32208, TanjilG_02454, TanjilG_17603, TanjilG_00344, TanjilG_08282, TanjilG_14040, TanjilG_08283, TanjilG_10666, TanjilG_08753, TanjilG_00905, TanjilG_25574, TanjilG_22198, TanjilG_21566, TanjilG_00470, TanjilG_24873, TanjilG_17501, TanjilG_17484, TanjilG_26176, TanjilG_27542, TanjilG_27555, TanjilG_05813, TanjilG_32621, TanjilG_02678, TanjilG_02747, TanjilG_10189, TanjilG_03108, TanjilG_01345, TanjilG_32720, TanjilG_32216, TanjilG_15946, TanjilG_24581, TanjilG_24642, TanjilG_09348, TanjilG_22527, TanjilG_13188, TanjilG_31449, TanjilG_13391, TanjilG_25348, TanjilG_09493, TanjilG_09487, TanjilG_09488
Autophagy - other, and Autophagy of nucleus: TanjilG_00593, TanjilG_06806, TanjilG_14814, TanjilG_09581, TanjilG_12834, TanjilG_24082, TanjilG_29746, TanjilG_19326, TanjilG_07228, TanjilG_07665, TanjilG_16353, TanjilG_18216, TanjilG_24164, TanjilG_15782, TanjilG_06409, TanjilG_32208, TanjilG_02454, TanjilG_17603, TanjilG_00344, TanjilG_08282, TanjilG_14040, TanjilG_08283, TanjilG_10666, TanjilG_00905, TanjilG_25574, TanjilG_21566, TanjilG_00470, TanjilG_24873, TanjilG_17501, TanjilG_17484, TanjilG_27542, TanjilG_27555, TanjilG_05813, TanjilG_32621, TanjilG_02678, TanjilG_10189, TanjilG_03108, TanjilG_01345, TanjilG_32720, TanjilG_32216, TanjilG_15946, TanjilG_24581, TanjilG_24642, TanjilG_09348, TanjilG_22527, TanjilG_13188, TanjilG_31449, TanjilG_13391, TanjilG_25348, TanjilG_09493, TanjilG_09488
Autophagy - other, and Next to BRCA1, central domain: TanjilG_00593, TanjilG_06806, TanjilG_14814, TanjilG_12834, TanjilG_24082, TanjilG_29746, TanjilG_19326, TanjilG_07228, TanjilG_07665, TanjilG_16353, TanjilG_18216, TanjilG_24164, TanjilG_15782, TanjilG_06409, TanjilG_32208, TanjilG_02454, TanjilG_00344, TanjilG_08282, TanjilG_14040, TanjilG_08283, TanjilG_10666, TanjilG_00905, TanjilG_25574, TanjilG_21566, TanjilG_24873, TanjilG_17501, TanjilG_17484, TanjilG_27542, TanjilG_27555, TanjilG_05813, TanjilG_32621, TanjilG_02678, TanjilG_10189, TanjilG_03108, TanjilG_01345, TanjilG_32720, TanjilG_32216, TanjilG_15946, TanjilG_24581, TanjilG_09348, TanjilG_13188, TanjilG_31449, TanjilG_13391, TanjilG_25348, TanjilG_09493, TanjilG_09488
Autophagy - other, and Next to BRCA1, central domain: TanjilG_00593, TanjilG_06806, TanjilG_14814, TanjilG_12834, TanjilG_24082, TanjilG_29746, TanjilG_19326, TanjilG_07665, TanjilG_16353, TanjilG_18216, TanjilG_24164, TanjilG_15782, TanjilG_32208, TanjilG_02454, TanjilG_00344, TanjilG_08282, TanjilG_14040, TanjilG_08283, TanjilG_10666, TanjilG_00905, TanjilG_25574, TanjilG_21566, TanjilG_24873, TanjilG_17501, TanjilG_17484, TanjilG_27542, TanjilG_27555, TanjilG_05813, TanjilG_32621, TanjilG_02678, TanjilG_10189, TanjilG_01345, TanjilG_32720, TanjilG_32216, TanjilG_15946, TanjilG_31449, TanjilG_13391, TanjilG_25348, TanjilG_09493, TanjilG_09488
Autophagy, and Phosphatidylinositol 3-kinase complex, class III, type I: TanjilG_00593, TanjilG_06806, TanjilG_14814, TanjilG_24082, TanjilG_29746, TanjilG_16353, TanjilG_18216, TanjilG_24164, TanjilG_15782, TanjilG_00344, TanjilG_14040, TanjilG_00905, TanjilG_25574, TanjilG_24873, TanjilG_17501, TanjilG_17484, TanjilG_27542, TanjilG_27555, TanjilG_32621, TanjilG_02678, TanjilG_10189, TanjilG_01345, TanjilG_32720, TanjilG_32216, TanjilG_15946, TanjilG_31449, TanjilG_09488
Autophagy, and Autophagy protein 16 (ATG16): TanjilG_00593, TanjilG_24082, TanjilG_16353, TanjilG_24164, TanjilG_00344, TanjilG_00905, TanjilG_24873, TanjilG_17501, TanjilG_17484, TanjilG_27542, TanjilG_27555, TanjilG_32621, TanjilG_02678, TanjilG_10189, TanjilG_01345, TanjilG_32216, TanjilG_31449, TanjilG_09488
